Biosynthesis of various plant secondary metabolites - Micromonospora ureilytica DB10_83
KEGG pathway mue00999
Organism: Micromonospora ureilytica DB10_83 (Prokaryotes > Bacteria > Actinomycetota > Micromonosporales)
The steps and any description are KEGG's general ones. This genome's genes are matched to them by orthology.
Only part of this genome's gene assignments is listed here.
Class: Metabolism > Biosynthesis of other secondary metabolites

Reactions:
* L-Methionine => S-Adenosyl-L-methionine. Orthophosphate + Diphosphate + S-Adenosyl-L-methionine <=> ATP + L-Methionine + H2O (R00177, EC 2.5.1.6). Catalysed by S-adenosylmethionine synthetase: metK (ACSTAZ_11455), metK (ACSTAZ_22730).
